Organism: Pseudomonas eucalypticola. Proteins placed by automatic annotation (unreviewed entries).

Sub-pathway: glutaryl-CoA from L-lysine
Step 6 of 6: dihydrolipoyllysine-residue succinyltransferase (EC 2.3.1.61). Genes: odhB (HWQ56_08700, A0A7D5D6A0)
  N(6)-[(R)-dihydrolipoyl]-L-lysyl-[protein] + succinyl-CoA = N(6)-[(R)-S(8)-succinyldihydrolipoyl]-L-lysyl-[protein] + CoA [RHEA:15213]

Pathway: L-lysine degradation via saccharopine pathway (amino-acid degradation) in Pseudomonas eucalypticola.
